EMBL GEMs Corynebacterium lipophiloflavum DSM 44291: Anaplerotic Reactions
Organism: Corynebacterium lipophiloflavum DSM 44291
5 reactions and 6 genes.
The model file names no subsystems; reactions are grouped by the subsystem or pathway that their identifiers have in BiGG, VMH, KEGG or MetaCyc, so a group may be only a fragment of its pathway.

1. Isocitrate lyase, EC 4.1.3.1
   Isocitrate → Glyoxylate + Succinate  (cytosol)
   Genes: WP_006841268.1

2. Malate synthase, EC 2.3.3.9
   Acetyl-CoA + Glyoxylate + H2O → CoA + H+ + L-Malate  (cytosol)
   Genes: WP_006841267.1

3. Inorganic diphosphatase, EC 3.6.1.1
   H2O + Diphosphate → H+ + 2 Phosphate  (cytosol)
   Genes: WP_006839846.1 or WP_006839856.1 or WP_006840564.1

4. Inorganic triphosphatase, EC 3.6.1.25
   H2O + Inorganic triphosphate → H+ + Phosphate + Diphosphate  (cytosol)
   Genes: WP_006839856.1

5. Phosphoenolpyruvate carboxykinase, EC 4.1.1.49
   ATP + Oxaloacetate → ADP + CO2 + Phosphoenolpyruvate  (cytosol)
   Genes: WP_006840448.1

Genes: WP_006841268.1, WP_006841267.1, WP_006839846.1, WP_006839856.1, WP_006840564.1, WP_006840448.1